L-lysine biosynthesis via DAP pathway in Helicobacter didelphidarum

Class: Amino-acid biosynthesis. Proteins placed by automatic annotation (unreviewed entries).

Sub-pathway: (S)-tetrahydrodipicolinate from L-aspartate
Step 1 of 4: aspartate kinase (EC 2.7.2.4). Genes: CQA53_04760 (A0A3D8INA7)
  L-aspartate + ATP = 4-phospho-L-aspartate + ADP [RHEA:23776]
Step 2 of 4: aspartate-semialdehyde dehydrogenase (EC 1.2.1.11). Genes: asd (CQA53_01155, A0A3D8IR16)
  L-aspartate 4-semialdehyde + phosphate + NADP(+) = 4-phospho-L-aspartate + NADPH + H(+) [RHEA:24284]
Step 3 of 4: 4-hydroxy-tetrahydrodipicolinate synthase (EC 4.3.3.7). Genes: dapA (CQA53_02955, A0A3D8IQ28)
  L-aspartate 4-semialdehyde + pyruvate = (2S,4S)-4-hydroxy-2,3,4,5-tetrahydrodipicolinate + H2O + H(+) [RHEA:34171]
Step 4 of 4: 4-hydroxy-tetrahydrodipicolinate reductase (EC 1.17.1.8). Genes: dapB (CQA53_02505, A0A3D8IQ81)
  (S)-2,3,4,5-tetrahydrodipicolinate + NAD(+) + H2O = (2S,4S)-4-hydroxy-2,3,4,5-tetrahydrodipicolinate + NADH + H(+) [RHEA:35323]
  (S)-2,3,4,5-tetrahydrodipicolinate + NADP(+) + H2O = (2S,4S)-4-hydroxy-2,3,4,5-tetrahydrodipicolinate + NADPH + H(+) [RHEA:35331]

Sub-pathway: DL-2,6-diaminopimelate from LL-2,6-diaminopimelate
Step 1 of 1: diaminopimelate epimerase (EC 5.1.1.7). Genes: CQA53_02140 (A0A3D8IPA9)
  (2S,6S)-2,6-diaminopimelate = meso-2,6-diaminopimelate [RHEA:15393]

Sub-pathway: L-lysine from DL-2,6-diaminopimelate
Step 1 of 1: diaminopimelate decarboxylase (EC 4.1.1.20). Genes: lysA (CQA53_06705, A0A3D8IL12)
  meso-2,6-diaminopimelate + H(+) = L-lysine + CO2 [RHEA:15101]

Not placed at a step:
Other members. Genes: CQA53_00880 (A0A3D8ISJ3)
